Tetrahydrofolylpolyglutamate biosynthesis in Hypsizygus marmoreus

Class: Cofactor biosynthesis. Proteins placed by automatic annotation (unreviewed entries).

Member: tetrahydrofolate synthase (EC 6.3.2.17). Genes: MET7 (Hypma_010038, A0A369JS60)
  (6S)-5,6,7,8-tetrahydrofolyl-(gamma-L-Glu)(n) + L-glutamate + ATP = (6S)-5,6,7,8-tetrahydrofolyl-(gamma-L-Glu)(n+1) + ADP + phosphate + H(+) [RHEA:10580]
Other members. Genes: FOL3_0 (Hypma_005093, A0A369JXN5), FOL3_1 (Hypma_005083, A0A369K7W8)
